# Thiamine metabolism - Streptococcus agalactiae NEM316 (serotype III)
KEGG pathway san00730
Organism: Streptococcus agalactiae NEM316 (serotype III) (Prokaryotes > Bacteria > Bacilli > Streptococcus)
Projected from a reference pathway through KEGG orthologs, so not all of it need apply to this organism.
Class: Metabolism > Metabolism of cofactors and vitamins

[Thiamine salvage pathway, HMP/HET => TMP (module M00899, complete in this genome)]
1) 5-(2-Hydroxyethyl)-4-methylthiazole => 4-Methyl-5-(2-phosphooxyethyl)thiazole. ATP + 5-(2-Hydroxyethyl)-4-methylthiazole <=> ADP + 4-Methyl-5-(2-phosphooxyethyl)thiazole (R04448, EC 2.7.1.50). Catalysed by hydroxyethylthiazole kinase: gbs0859.
2) New starting compound: 4-Amino-5-hydroxymethyl-2-methylpyrimidine => 4-Amino-2-methyl-5-(phosphooxymethyl)pyrimidine. ATP + 4-Amino-5-hydroxymethyl-2-methylpyrimidine <=> ADP + 4-Amino-2-methyl-5-(phosphooxymethyl)pyrimidine (R03471, EC 2.7.1.49). Catalysed by hydroxymethylpyrimidine/phosphomethylpyrimidine kinase: gbs0858.
3) 4-Amino-2-methyl-5-(phosphooxymethyl)pyrimidine => 4-Amino-5-hydroxymethyl-2-methylpyrimidine diphosphate. ATP + 4-Amino-2-methyl-5-(phosphooxymethyl)pyrimidine <=> ADP + 4-Amino-5-hydroxymethyl-2-methylpyrimidine diphosphate (R04509, EC 2.7.4.7). Catalysed by hydroxymethylpyrimidine/phosphomethylpyrimidine kinase: gbs0858.
4) 4-Amino-5-hydroxymethyl-2-methylpyrimidine diphosphate + 4-Methyl-5-(2-phosphooxyethyl)thiazole => Thiamin monophosphate. 4-Amino-5-hydroxymethyl-2-methylpyrimidine diphosphate + 4-Methyl-5-(2-phosphooxyethyl)thiazole <=> Diphosphate + Thiamin monophosphate (R03223, EC 2.5.1.3). Catalysed by thiamine-phosphate pyrophosphorylase: gbs0860.

[Further reactions]
  Adenylyl-[sulfur-carrier protein] => Thiocarboxy-[sulfur-carrier protein]. [Enzyme]-S-sulfanylcysteine + Adenylyl-[sulfur-carrier protein] + Reduced acceptor <=> AMP + Thiocarboxy-[sulfur-carrier protein] + [Enzyme]-cysteine + Acceptor (R07461, EC 2.8.1.4). Catalysed by tRNA uracil 4-sulfurtransferase: gbs1442.
  4-Amino-5-hydroxymethyl-2-methylpyrimidine diphosphate + 2-(2-Carboxy-4-methylthiazol-5-yl)ethyl phosphate => Thiamin monophosphate. 4-Amino-5-hydroxymethyl-2-methylpyrimidine diphosphate + 2-(2-Carboxy-4-methylthiazol-5-yl)ethyl phosphate <=> Thiamin monophosphate + Diphosphate + CO2 (R10712, EC 2.5.1.3). Catalysed by thiamine-phosphate pyrophosphorylase: gbs0860.
  Thiamin monophosphate => Thiamine. Thiamin monophosphate + H2O <=> Thiamine + Orthophosphate (R02135, EC 3.1.3.100). Catalysed by ribosome biogenesis GTPase / thiamine phosphate phosphatase: gbs1820.
  Thiamine => Thiamin diphosphate. ATP + Thiamine <=> AMP + Thiamin diphosphate (R00619, EC 2.7.6.2). Catalysed by thiamine pyrophosphokinase: gbs1818.
  Thiamin diphosphate => Thiamin monophosphate. Thiamin diphosphate + H2O <=> Thiamin monophosphate + Orthophosphate (R00615, EC 3.6.1.-). Catalysed by ribosome biogenesis GTPase / thiamine phosphate phosphatase: gbs1820.
  Thiamin diphosphate => Thiamin triphosphate. Thiamin diphosphate + ADP <=> Thiamin triphosphate + AMP (R11319, EC 2.7.4.3). Catalysed by adenylate kinase: adk.
  Thiamine => 4-Amino-5-hydroxymethyl-2-methylpyrimidine + 5-(2-Hydroxyethyl)-4-methylthiazole. Thiamine + H2O <=> 4-Amino-5-hydroxymethyl-2-methylpyrimidine + 5-(2-Hydroxyethyl)-4-methylthiazole + H+ (R02133, EC 3.5.99.2). Catalysed by thiaminase (transcriptional activator TenA): gbs0857.
  4-Amino-5-aminomethyl-2-methylpyrimidine => 4-Amino-5-hydroxymethyl-2-methylpyrimidine. 4-Amino-5-aminomethyl-2-methylpyrimidine + H2O <=> 4-Amino-5-hydroxymethyl-2-methylpyrimidine + Ammonia (R09993, EC 3.5.99.2). Catalysed by thiaminase (transcriptional activator TenA): gbs0857.
  [Enzyme]-cysteine + L-Cysteine => [Enzyme]-S-sulfanylcysteine. [Enzyme]-cysteine + L-Cysteine <=> [Enzyme]-S-sulfanylcysteine + L-Alanine (R07460, EC 2.8.1.7). Catalysed by cysteine desulfurase: gbs1165, gbs1443.

[Compounds on the reference map, across all species]
NAD+; Pyridoxal phosphate; Pyruvate; Glycine; Thiamin diphosphate; L-Tyrosine; L-Cysteine; D-Glyceraldehyde 3-phosphate; Thiamine; Thiamin monophosphate; 4-Amino-5-hydroxymethyl-2-methylpyrimidine; Thiamine acetic acid; Thiamin triphosphate; Aminoimidazole ribotide; 5-(2-Hydroxyethyl)-4-methylthiazole; 4-Methyl-5-(2-phosphooxyethyl)thiazole; 4-Amino-2-methyl-5-(phosphooxymethyl)pyrimidine; 4-Amino-5-hydroxymethyl-2-methylpyrimidine diphosphate; Thiamine aldehyde; 1-Deoxy-D-xylulose 5-phosphate; Iminoglycine; Sulfur-carrier protein; [Enzyme]-cysteine; [Enzyme]-S-sulfanylcysteine; Adenylyl-[sulfur-carrier protein]; Thiocarboxy-[sulfur-carrier protein]; N-Formyl-4-amino-5-aminomethyl-2-methylpyrimidine; 2-[(2R,5Z)-2-Carboxy-4-methylthiazol-5(2H)-ylidene]ethyl phosphate; 2-(2-Carboxy-4-methylthiazol-5-yl)ethyl phosphate; 4-Amino-5-aminomethyl-2-methylpyrimidine; ADP-5-ethyl-4-methylthiazole-2-carboxylate

[Modules complete in this genome]
  Thiamine salvage pathway, HMP/HET => TMP (M00899)

[Related pathways]
  Glycolysis / Gluconeogenesis; Purine metabolism; Glycine, serine and threonine metabolism; Cysteine and methionine metabolism; Phenylalanine, tyrosine and tryptophan biosynthesis; Vitamin B6 metabolism
